Proline degradation in Tamlana carrageenivorans UJ94

Genome GCF_002893765.1 (Bacteroidota); 2 of 2 orthologous groups present.

- AdhE, Succinate-semialdehyde dehydrogenase (COG1012; EC 1.2.1.16): C1A40_RS02560 (WP_102994534.1, 478 aa), C1A40_RS03240 (WP_102994653.1, 453 aa), C1A40_RS07705 (WP_102997161.1, 517 aa), C1A40_RS08330 (WP_102995500.1, 484 aa), C1A40_RS09535 (WP_102995698.1, 530 aa), C1A40_RS09800 (WP_102995748.1, 1106 aa), C1A40_RS11625 (WP_102996038.1, 456 aa), C1A40_RS12435 (WP_102996168.1, 484 aa), C1A40_RS12530 (WP_102996185.1, 483 aa), C1A40_RS13230 (WP_102996301.1, 479 aa)
- PutA, Proline dehydrogenase (COG0506; EC 1.5.5.2): C1A40_RS09800 (WP_102995748.1, 1106 aa)
